# Redox homeostasis > thiol-based redox regulation > peroxiredoxin activities

Organism: Sequoiadendron giganteum
Source: MapMan bin assignment (PLAZA 5.0)

Redox homeostasis > thiol-based redox regulation > peroxiredoxin activities > typical 2-Cys peroxiredoxin (2-CysPrx) (2):
SEGI_34561, SEGI_00958

Redox homeostasis > thiol-based redox regulation > peroxiredoxin activities > atypical 2-Cys peroxiredoxin (PrxQ) (1):
SEGI_12051

Redox homeostasis > thiol-based redox regulation > peroxiredoxin activities > 1-Cys peroxiredoxin (1-CysPrx) (2):
SEGI_14508, SEGI_03003

Redox homeostasis > thiol-based redox regulation > peroxiredoxin activities > type-2 peroxiredoxin (PrxII) (10):
SEGI_13163, SEGI_11073, SEGI_07747, SEGI_29260, SEGI_39591, SEGI_26233, SEGI_14266, SEGI_14919, SEGI_23847, SEGI_06907

Identifier: 10.4.2
Parent bin: Redox homeostasis > thiol-based redox regulation
Child terms with annotated genes: Redox homeostasis > thiol-based redox regulation > peroxiredoxin activities > typical 2-Cys peroxiredoxin (2-CysPrx) (2); Redox homeostasis > thiol-based redox regulation > peroxiredoxin activities > atypical 2-Cys peroxiredoxin (PrxQ) (1); Redox homeostasis > thiol-based redox regulation > peroxiredoxin activities > 1-Cys peroxiredoxin (1-CysPrx) (2); Redox homeostasis > thiol-based redox regulation > peroxiredoxin activities > type-2 peroxiredoxin (PrxII) (10)
